One subsystem of EMBL GEMs Marinobacter salarius R9SW1, a genome-scale metabolic model of Marinobacter salarius R9SW1: 7 reactions and 6 genes.
The model file names no subsystems; reactions are grouped by the subsystem or pathway that their identifiers have in BiGG, VMH, KEGG or MetaCyc, so a group may be only a fragment of its pathway.

reaction | equation | compartment | EC | gene rule | PMID
D-serine dehydrogenase | NADP+ + D-Serine ⇌ 2-Aminomalonate semialdehyde + H+ + NADPH | cytosol | - | WP_041332585.1 | -
L-serine dehydrogenase | NADP+ + L-Serine ⇌ 2-Aminomalonate semialdehyde + H+ + NADPH | cytosol | 1.1.1.276 | WP_041332585.1 | -
Glycerate kinase | ATP + (R)-Glycerate → D-Glycerate 2-phosphate + ADP + H+ | cytosol | 2.7.1.31 | WP_041334483.1 | -
Phosphoserine phosphatase (L-serine) | H2O + O-Phospho-L-serine → Phosphate + L-Serine | cytosol | 3.1.3.3 | serB or WP_041335817.1 | -
Glycine hydroxymethyltransferase, reversible | L-Serine + 5,6,7,8-Tetrahydrofolate ⇌ Glycine + H2O + 5,10-Methylenetetrahydrofolate | cytosol | 2.1.2.1 | WP_041335362.1 | -
Glycine C-acetyltransferase | Acetyl-CoA + Glycine ⇌ L-2-Amino-3-oxobutanoate + CoA | cytosol | 2.3.1.37 | - | -
L-serine deaminase | L-Serine → Ammonium + Pyruvate | cytosol | 4.3.1.19 | WP_041332941.1 | -

Subsystem: Glycine and Serine Metabolism